EMBL GEMs Uliginosibacterium gangwonense DSM 18521: Glycerophospholipid metabolism (part 1 of 2)
Organism: Uliginosibacterium gangwonense DSM 18521
173 reactions and 22 genes.
The model file names no subsystems; reactions are grouped by the subsystem or pathway that their identifiers have in BiGG, VMH, KEGG or MetaCyc, so a group may be only a fragment of its pathway.

- Dodecanoyl-ACP (n-C12:0ACP) + H+ + Phosphate => Acyl carrier protein + Dodecanoly-phosphate (n-C12:0) in the cytosol. Acyl-(acyl carrier protein):phosphate acyltransferase (C12:0), encoded by WP_018610065.1 or (WP_018610065.1 and WP_018610069.1).
- Dodecanoly-phosphate (n-C12:0) + Glycerol 3-phosphate => 1-dodecanoyl-sn-glycerol 3-phosphate + H+ + Phosphate in the cytosol. Acyl-phosphate:glycerol-3-phosphate acyltransferase (C12:0), encoded by WP_018607879.1.
- 1-dodecanoyl-sn-glycerol 3-phosphate + Dodecanoyl-ACP (n-C12:0ACP) => Acyl carrier protein + 1,2-didodecanoyl-sn-glycerol 3-phosphate in the cytosol. 1-tetradecanoyl-sn-glycerol 3-phosphate O-acyltransferase (n-C12:0) (EC 2.3.1.51), encoded by WP_018604760.1 or WP_018608467.1.
- CTP + H+ + 1,2-didodecanoyl-sn-glycerol 3-phosphate => CDP-1,2-didodecanoylglycerol + Diphosphate in the cytosol. CDP-diacylglycerol synthetase (n-C12:0) (EC 2.7.7.41), encoded by WP_018604731.1 or WP_018609743.1.
- CDP-1,2-didodecanoylglycerol + Glycerol 3-phosphate => CMP + H+ + Phosphatidylglycerophosphate (didodecanoyl, n-C12:0) in the cytosol. Phosphatidylglycerol synthase (n-C12:0) (EC 2.7.8.5), encoded by WP_018607816.1.
- H2O + Phosphatidylglycerophosphate (didodecanoyl, n-C12:0) => Phosphatidylglycerol (didodecanoyl, n-C12:0) + Phosphate in the cytosol. Phosphatidylglycerol phosphate phosphatase (n-C14:0) (EC 3.1.3.27), encoded by WP_033405944.1.
- CDP-1,2-didodecanoylglycerol + L-Serine => CMP + H+ + Phosphatidylserine (didodecanoyl, n-C12:0) in the cytosol. Phosphatidylserine syntase (n-C12:0) (EC 2.7.8.8), encoded by WP_018608314.1.
- H+ + Phosphatidylserine (didodecanoyl, n-C12:0) => CO2 + Phosphatidylethanolamine (didodecanoyl, n-C12:0) in the cytosol. Phosphatidylserine decarboxylase (n-C12:0) (EC 4.1.1.65), encoded by WP_026258783.1.
- H2O + 1,2-didodecanoyl-sn-glycerol 3-phosphate => 1,2-Diacyl-sn-glycerol (didodecanoyl, n-C12:0) + Phosphate in the cytosol. Phosphatidate phosphatase (n-C12:0), no gene assigned.
- 1,2-Diacyl-sn-glycerol (didodecanoyl, n-C12:0) + ATP => ADP + H+ + 1,2-didodecanoyl-sn-glycerol 3-phosphate in the cytosol. Diacylglycerol kinase (n-C12:0), encoded by WP_018604767.1 or WP_018609252.1.
- Dodecanoly-phosphate (n-C12:0) + H2O => Dodecanoate (n-C12:0) + 2 H+ + Phosphate in the cytosol. Acylphosphatase (C12:0), encoded by WP_018607390.1.
- 2-Acyl-sn-glycero-3-phosphoethanolamine (n-C12:0) + ATP + Dodecanoate (n-C12:0) => AMP + Phosphatidylethanolamine (didodecanoyl, n-C12:0) + Diphosphate in the cytosol. 2-acyl-glycerophospho-ethanolamine acyltransferase (n-C12:0), encoded by WP_018608596.1 or WP_018608597.1 or WP_018608924.1.
- 2-Acyl-sn-glycero-3-phosphoglycerol (n-C12:0) + ATP + Dodecanoate (n-C12:0) => AMP + Phosphatidylglycerol (didodecanoyl, n-C12:0) + Diphosphate in the cytosol. 2-acyl-glycerophospho-glycerol acyltransferase (n-C12:0), encoded by WP_018608596.1 or WP_018608597.1 or WP_018608924.1.
- H+ + Myristoyl-ACP (n-C14:0ACP) + Phosphate => Acyl carrier protein + Tetradecanoyl-phosphate (n-C14:0) in the cytosol. Acyl-(acyl carrier protein):phosphate acyltransferase (C14:0), encoded by WP_018610065.1 or (WP_018610065.1 and WP_018610069.1).
- Glycerol 3-phosphate + Tetradecanoyl-phosphate (n-C14:0) => 1-tetradecanoyl-sn-glycerol 3-phosphate + H+ + Phosphate in the cytosol. Acyl-phosphate:glycerol-3-phosphate acyltransferase (C14:0), encoded by WP_018607879.1.
- 1-tetradecanoyl-sn-glycerol 3-phosphate + Myristoyl-ACP (n-C14:0ACP) => Acyl carrier protein + 1,2-ditetradecanoyl-sn-glycerol 3-phosphate in the cytosol. 1-tetradecanoyl-sn-glycerol 3-phosphate O-acyltransferase (n-C14:0) (EC 2.3.1.51), encoded by WP_018604760.1 or WP_018608467.1.
- CTP + H+ + 1,2-ditetradecanoyl-sn-glycerol 3-phosphate => CDP-1,2-ditetradecanoylglycerol + Diphosphate in the cytosol. CDP-diacylglycerol synthetase (n-C14:0) (EC 2.7.7.41), encoded by WP_018604731.1 or WP_018609743.1.
- CDP-1,2-ditetradecanoylglycerol + Glycerol 3-phosphate => CMP + H+ + Phosphatidylglycerophosphate (ditetradecanoyl, n-C14:0) in the cytosol. Phosphatidylglycerol synthase (n-C14:0), encoded by WP_018607816.1.
- H2O + Phosphatidylglycerophosphate (ditetradecanoyl, n-C14:0) => Phosphatidylglycerol (ditetradecanoyl, n-C14:0) + Phosphate in the cytosol. Phosphatidylglycerol phosphate phosphatase (n-C14:0), encoded by WP_033405944.1.
- CDP-1,2-ditetradecanoylglycerol + L-Serine => CMP + H+ + Phosphatidylserine (ditetradecanoyl, n-C14:0) in the cytosol. Phosphatidylserine syntase (n-C14:0), no gene assigned.
- H+ + Phosphatidylserine (ditetradecanoyl, n-C14:0) => CO2 + Phosphatidylethanolamine (ditetradecanoyl, n-C14:0) in the cytosol. Phosphatidylserine decarboxylase (n-C14:0), encoded by WP_026258783.1.
- H2O + 1,2-ditetradecanoyl-sn-glycerol 3-phosphate => 1,2-Diacyl-sn-glycerol (ditetradecanoyl, n-C14:0) + Phosphate in the cytosol. Phosphatidate phosphatase (n-C14:0), no gene assigned.
- 1,2-Diacyl-sn-glycerol (ditetradecanoyl, n-C14:0) + ATP => ADP + H+ + 1,2-ditetradecanoyl-sn-glycerol 3-phosphate in the cytosol. Diacylglycerol kinase (n-C14:0), encoded by WP_018604767.1 or WP_018609252.1.
- H2O + Tetradecanoyl-phosphate (n-C14:0) => 2 H+ + Phosphate + Tetradecanoate (n-C14:0) in the cytosol. Acylphosphatase (C14:0), encoded by WP_018607390.1.
- 2-Acyl-sn-glycero-3-phosphoethanolamine (n-C14:0) + ATP + Tetradecanoate (n-C14:0) => AMP + Phosphatidylethanolamine (ditetradecanoyl, n-C14:0) + Diphosphate in the cytosol. 2-acyl-glycerophospho-ethanolamine acyltransferase (n-C14:0), encoded by WP_018608596.1 or WP_018608597.1 or WP_018608924.1.
- 2-Acyl-sn-glycero-3-phosphoglycerol (n-C14:0) + ATP + Tetradecanoate (n-C14:0) => AMP + Phosphatidylglycerol (ditetradecanoyl, n-C14:0) + Diphosphate in the cytosol. 2-acyl-glycerophospho-glycerol acyltransferase (n-C14:0), encoded by WP_018608596.1 or WP_018608597.1 or WP_018608924.1.
- H+ + Phosphate + Cis-tetradec-7-enoyl-[acyl-carrier protein] (n-C14:1) => Acyl carrier protein + Tetradecanoyl-phosphate (n-C14:1) in the cytosol. Acyl-(acyl carrier protein):phosphate acyltransferase (C14:1), encoded by WP_018610065.1 or (WP_018610065.1 and WP_018610069.1).
- Glycerol 3-phosphate + Tetradecanoyl-phosphate (n-C14:1) => 1-tetradec-7-enoyl-sn-glycerol 3-phosphate + H+ + Phosphate in the cytosol. Acyl-phosphate:glycerol-3-phosphate acyltransferase (C14:1), encoded by WP_018607879.1.
- 1-tetradec-7-enoyl-sn-glycerol 3-phosphate + Cis-tetradec-7-enoyl-[acyl-carrier protein] (n-C14:1) => Acyl carrier protein + 1,2-ditetradec-7-enoyl-sn-glycerol 3-phosphate in the cytosol. 1-tetradec-7-enoyl-sn-glycerol 3-phosphate O-acyltransferase (n-C14:1) (EC 2.3.1.51), encoded by WP_018604760.1.
- CTP + H+ + 1,2-ditetradec-7-enoyl-sn-glycerol 3-phosphate => CDP-1,2-ditetradec-7-enoylglycerol + Diphosphate in the cytosol. CDP-diacylglycerol synthetase (n-C14:1) (EC 2.7.7.41), encoded by WP_018604731.1 or WP_018609743.1.
- CDP-1,2-ditetradec-7-enoylglycerol + Glycerol 3-phosphate => CMP + H+ + Phosphatidylglycerophosphate (ditetradec-7-enoyl, n-C14:1) in the cytosol. Phosphatidylglycerol synthase (n-C14:1), encoded by WP_018607816.1.
- H2O + Phosphatidylglycerophosphate (ditetradec-7-enoyl, n-C14:1) => Phosphatidylglycerol (ditetradec-7-enoyl, n-C14:1) + Phosphate in the cytosol. Phosphatidylglycerol phosphate phosphatase (n-C14:1), encoded by WP_033405944.1.
- CDP-1,2-ditetradec-7-enoylglycerol + L-Serine => CMP + H+ + Phosphatidylserine (ditetradec-7-enoyl, n-C14:1) in the cytosol. Phosphatidylserine syntase (n-C14:1), no gene assigned.
- H+ + Phosphatidylserine (ditetradec-7-enoyl, n-C14:1) => CO2 + Phosphatidylethanolamine (ditetradec-7-enoyl, n-C14:1) in the cytosol. Phosphatidylserine decarboxylase (n-C14:1), encoded by WP_026258783.1.
- H2O + 1,2-ditetradec-7-enoyl-sn-glycerol 3-phosphate => 1,2-Diacyl-sn-glycerol (ditetradec-7-enoyl, n-C14:1) + Phosphate in the cytosol. Phosphatidate phosphatase (n-C14:1), no gene assigned.
- 1,2-Diacyl-sn-glycerol (ditetradec-7-enoyl, n-C14:1) + ATP => ADP + H+ + 1,2-ditetradec-7-enoyl-sn-glycerol 3-phosphate in the cytosol. Diacylglycerol kinase (n-C14:1), encoded by WP_018604767.1 or WP_018609252.1.
- H2O + Tetradecanoyl-phosphate (n-C14:1) => 2 H+ + Phosphate + Tetradecenoate (n-C14:1) in the cytosol. Acylphosphatase (C14:1), encoded by WP_018607390.1.
- 2-Acyl-sn-glycero-3-phosphoethanolamine (n-C14:1) + ATP + Tetradecenoate (n-C14:1) => AMP + Phosphatidylethanolamine (ditetradec-7-enoyl, n-C14:1) + Diphosphate in the cytosol. 2-acyl-glycerophospho-ethanolamine acyltransferase (n-C14:1), encoded by WP_018608596.1 or WP_018608597.1 or WP_018608924.1.
- 2-Acyl-sn-glycero-3-phosphoglycerol (n-C14:1) + ATP + Tetradecenoate (n-C14:1) => AMP + Phosphatidylglycerol (ditetradec-7-enoyl, n-C14:1) + Diphosphate in the cytosol. 2-acyl-glycerophospho-glycerol acyltransferase (n-C14:1), encoded by WP_018608596.1 or WP_018608597.1 or WP_018608924.1.
- H+ + Palmitoyl-ACP (n-C16:0ACP) + Phosphate => Acyl carrier protein + Hexadecanoyl-phosphate (n-C16:0) in the cytosol. Acyl-(acyl carrier protein):phosphate acyltransferase (C16:0), encoded by WP_018610065.1 or (WP_018610065.1 and WP_018610069.1).
- Glycerol 3-phosphate + Hexadecanoyl-phosphate (n-C16:0) => 1-hexadecanoyl-sn-glycerol 3-phosphate + H+ + Phosphate in the cytosol. Acyl-phosphate:glycerol-3-phosphate acyltransferase (C16:0), encoded by WP_018607879.1.
- 1-hexadecanoyl-sn-glycerol 3-phosphate + Palmitoyl-ACP (n-C16:0ACP) => Acyl carrier protein + 1,2-dihexadecanoyl-sn-glycerol 3-phosphate in the cytosol. 1-hexadecanoyl-sn-glycerol 3-phosphate O-acyltransferase (n-C16:0) (EC 2.3.1.51), encoded by WP_018604760.1 or WP_018608467.1.
- CTP + H+ + 1,2-dihexadecanoyl-sn-glycerol 3-phosphate => CDP-1,2-dihexadecanoylglycerol + Diphosphate in the cytosol. CDP-diacylglycerol synthetase (n-C16:0) (EC 2.7.7.41), encoded by WP_018604731.1 or WP_018609743.1.
- CDP-1,2-dihexadecanoylglycerol + Myo-Inositol => CMP + H+ + Phosphatidyl 1D myo inositol in the cytosol. CDPPT160, no gene assigned.
- CDP-1,2-dihexadecanoylglycerol + Glycerol 3-phosphate => CMP + H+ + Phosphatidylglycerophosphate (dihexadecanoyl, n-C16:0) in the cytosol. Phosphatidylglycerol synthase (n-C16:0) (EC 2.7.8.5), encoded by WP_018607816.1.
- H2O + Phosphatidylglycerophosphate (dihexadecanoyl, n-C16:0) => Phosphatidylglycerol (dihexadecanoyl, n-C16:0) + Phosphate in the cytosol. Phosphatidylglycerol phosphate phosphatase (n-C16:0) (EC 3.1.3.27), encoded by WP_033405944.1.
- CDP-1,2-dihexadecanoylglycerol + L-Serine => CMP + H+ + Phosphatidylserine (dihexadecanoyl, n-C16:0) in the cytosol. Phosphatidylserine syntase (n-C16:0) (EC 2.7.8.8), encoded by WP_018608314.1.
- H+ + Phosphatidylserine (dihexadecanoyl, n-C16:0) => CO2 + Phosphatidylethanolamine (dihexadecanoyl, n-C16:0) in the cytosol. Phosphatidylserine decarboxylase (n-C16:0) (EC 4.1.1.65), encoded by WP_026258783.1.
- H2O + 1,2-dihexadecanoyl-sn-glycerol 3-phosphate => 1,2-Diacyl-sn-glycerol (dihexadecanoyl, n-C16:0) + Phosphate in the cytosol. Phosphatidate phosphatase (n-C16:0) (EC 3.1.3.4), encoded by WP_018607837.1.
- 1,2-Diacyl-sn-glycerol (dihexadecanoyl, n-C16:0) + ATP => ADP + H+ + 1,2-dihexadecanoyl-sn-glycerol 3-phosphate in the cytosol. Diacylglycerol kinase (n-C16:0) (EC 2.7.1.107), encoded by WP_018604767.1 or WP_018609252.1.
- H2O + Hexadecanoyl-phosphate (n-C16:0) => 2 H+ + Hexadecanoate (n-C16:0) + Phosphate in the cytosol. Acylphosphatase (C16:0), encoded by WP_018607390.1.
- 2-Acyl-sn-glycero-3-phosphoethanolamine (n-C16:0) + ATP + Hexadecanoate (n-C16:0) => AMP + Phosphatidylethanolamine (dihexadecanoyl, n-C16:0) + Diphosphate in the cytosol. 2-acyl-glycerophospho-ethanolamine acyltransferase (n-C16:0) (EC 2.3.1.40), encoded by WP_018608596.1 or WP_018608597.1 or WP_018608924.1.
- 2-Acyl-sn-glycero-3-phosphoglycerol (n-C16:0) + ATP + Hexadecanoate (n-C16:0) => AMP + Phosphatidylglycerol (dihexadecanoyl, n-C16:0) + Diphosphate in the cytosol. 2-acyl-glycerophospho-glycerol acyltransferase (n-C16:0), encoded by WP_018608596.1 or WP_018608597.1 or WP_018608924.1.
- H+ + Cis-hexadec-9-enoyl-[acyl-carrier protein] (n-C16:1) + Phosphate => Acyl carrier protein + Hexadecanoyl-phosphate (n-C16:1) in the cytosol. Acyl-(acyl carrier protein):phosphate acyltransferase (C16:1), encoded by WP_018610065.1 or (WP_018610065.1 and WP_018610069.1).
- Glycerol 3-phosphate + Hexadecanoyl-phosphate (n-C16:1) => 1-hexadec-9-enoyl-sn-glycerol 3-phosphate + H+ + Phosphate in the cytosol. Acyl-phosphate:glycerol-3-phosphate acyltransferase (C16:1), encoded by WP_018607879.1.
- 1-hexadec-9-enoyl-sn-glycerol 3-phosphate + Cis-hexadec-9-enoyl-[acyl-carrier protein] (n-C16:1) => Acyl carrier protein + 1,2-dihexadec-9-enoyl-sn-glycerol 3-phosphate in the cytosol. 1-hexadec-7-enoyl-sn-glycerol 3-phosphate O-acyltransferase (n-C16:1) (EC 2.3.1.51), encoded by WP_018604760.1 or WP_018608467.1.
- CTP + H+ + 1,2-dihexadec-9-enoyl-sn-glycerol 3-phosphate => CDP-1,2-dihexadec-9-enoylglycerol + Diphosphate in the cytosol. CDP-diacylglycerol synthetase (n-C16:1) (EC 2.7.7.41), encoded by WP_018604731.1 or WP_018609743.1.
- CDP-1,2-dihexadec-9-enoylglycerol + Glycerol 3-phosphate => CMP + H+ + Phosphatidylglycerophosphate (dihexadec-9-enoyl, n-C16:1) in the cytosol. Phosphatidylglycerol synthase (n-C16:1) (EC 2.7.8.5), encoded by WP_018607816.1.
- H2O + Phosphatidylglycerophosphate (dihexadec-9-enoyl, n-C16:1) => Phosphatidylglycerol (dihexadec-9-enoyl, n-C16:1) + Phosphate in the cytosol. Phosphatidylglycerol phosphate phosphatase (n-C16:1) (EC 3.1.3.27), encoded by WP_033405944.1.
- CDP-1,2-dihexadec-9-enoylglycerol + L-Serine => CMP + H+ + Phosphatidylserine (dihexadec-9-enoyl, n-C16:1) in the cytosol. Phosphatidylserine syntase (n-C16:1) (EC 2.7.8.8), encoded by WP_018608314.1.
- H+ + Phosphatidylserine (dihexadec-9-enoyl, n-C16:1) => CO2 + Phosphatidylethanolamine (dihexadec-9enoyl, n-C16:1) in the cytosol. Phosphatidylserine decarboxylase (n-C16:1) (EC 4.1.1.65), encoded by WP_026258783.1.
- H2O + 1,2-dihexadec-9-enoyl-sn-glycerol 3-phosphate => 1,2-Diacyl-sn-glycerol (dihexadec-9-enoyl, n-C16:1) + Phosphate in the cytosol. Phosphatidate phosphatase (n-C16:1), no gene assigned.
- 1,2-Diacyl-sn-glycerol (dihexadec-9-enoyl, n-C16:1) + ATP => ADP + H+ + 1,2-dihexadec-9-enoyl-sn-glycerol 3-phosphate in the cytosol. Diacylglycerol kinase (n-C16:1), encoded by WP_018604767.1 or WP_018609252.1.
- H2O + Hexadecanoyl-phosphate (n-C16:1) => 2 H+ + Hexadecenoate (n-C16:1) + Phosphate in the cytosol. Acylphosphatase (C16:1), encoded by WP_018607390.1.
- 2-Acyl-sn-glycero-3-phosphoethanolamine (n-C16:1) + ATP + Hexadecenoate (n-C16:1) => AMP + Phosphatidylethanolamine (dihexadec-9enoyl, n-C16:1) + Diphosphate in the cytosol. 2-acyl-glycerophospho-ethanolamine acyltransferase (n-C16:1), encoded by WP_018608596.1 or WP_018608597.1 or WP_018608924.1.
- 2-Acyl-sn-glycero-3-phosphoglycerol (n-C16:1) + ATP + Hexadecenoate (n-C16:1) => AMP + Phosphatidylglycerol (dihexadec-9-enoyl, n-C16:1) + Diphosphate in the cytosol. 2-acyl-glycerophospho-glycerol acyltransferase (n-C16:1), encoded by WP_018608596.1 or WP_018608597.1 or WP_018608924.1.
- H+ + Octadecanoyl-ACP (n-C18:0ACP) + Phosphate => Acyl carrier protein + Octadecanoyl-phosphate (n-C18:0) in the cytosol. Acyl-(acyl carrier protein):phosphate acyltransferase (C18:0), encoded by WP_018610065.1 or (WP_018610065.1 and WP_018610069.1).
- Glycerol 3-phosphate + Octadecanoyl-phosphate (n-C18:0) => 1-octadecanoyl-sn-glycerol 3-phosphate + H+ + Phosphate in the cytosol. Acyl-phosphate:glycerol-3-phosphate acyltransferase (C18:0), encoded by WP_018607879.1.
- 1-octadecanoyl-sn-glycerol 3-phosphate + Octadecanoyl-ACP (n-C18:0ACP) => Acyl carrier protein + 1,2-dioctadecanoyl-sn-glycerol 3-phosphate in the cytosol. 1-octadecanoyl-sn-glycerol 3-phosphate O-acyltransferase (n-C18:0) (EC 2.3.1.51), encoded by WP_018604760.1 or WP_018608467.1.
- CTP + H+ + 1,2-dioctadecanoyl-sn-glycerol 3-phosphate => CDP-1,2-dioctadecanoylglycerol + Diphosphate in the cytosol. CDP-diacylglycerol synthetase (n-C18:0) (EC 2.7.7.41), encoded by WP_018604731.1 or WP_018609743.1.
- CDP-1,2-dioctadecanoylglycerol + Glycerol 3-phosphate => CMP + H+ + Phosphatidylglycerophosphate (dioctadecanoyl, n-C18:0) in the cytosol. Phosphatidylglycerol synthase (n-C18:0) (EC 2.7.8.5), encoded by WP_018607816.1.
- H2O + Phosphatidylglycerophosphate (dioctadecanoyl, n-C18:0) => Phosphatidylglycerol (dioctadecanoyl, n-C18:0) + Phosphate in the cytosol. Phosphatidylglycerol phosphate phosphatase (n-C18:0) (EC 3.1.3.27), encoded by WP_033405944.1.
- CDP-1,2-dioctadecanoylglycerol + L-Serine => CMP + H+ + Phosphatidylserine (dioctadecanoyl, n-C18:0) in the cytosol. Phosphatidylserine syntase (n-C18:0) (EC 2.7.8.8), encoded by WP_018608314.1.
- H+ + Phosphatidylserine (dioctadecanoyl, n-C18:0) => CO2 + Phosphatidylethanolamine (dioctadecanoyl, n-C18:0) in the cytosol. Phosphatidylserine decarboxylase (n-C18:0) (EC 4.1.1.65), encoded by WP_026258783.1.
- H2O + 1,2-dioctadecanoyl-sn-glycerol 3-phosphate => 1,2-Diacyl-sn-glycerol (dioctadecanoyl, n-C18:0) + Phosphate in the cytosol. Phosphatidate phosphatase (n-C18:0), no gene assigned.
- 1,2-Diacyl-sn-glycerol (dioctadecanoyl, n-C18:0) + ATP => ADP + H+ + 1,2-dioctadecanoyl-sn-glycerol 3-phosphate in the cytosol. Diacylglycerol kinase (n-C18:0), encoded by WP_018604767.1 or WP_018609252.1.
- H2O + Octadecanoyl-phosphate (n-C18:0) => 2 H+ + Octadecanoate (n-C18:0) + Phosphate in the cytosol. Acylphosphatase (C18:0), encoded by WP_018607390.1.
- 2-Acyl-sn-glycero-3-phosphoethanolamine (n-C18:0) + ATP + Octadecanoate (n-C18:0) => AMP + Phosphatidylethanolamine (dioctadecanoyl, n-C18:0) + Diphosphate in the cytosol. 2-acyl-glycerophospho-ethanolamine acyltransferase (n-C18:0) (EC 2.3.1.40), encoded by WP_018608596.1 or WP_018608597.1 or WP_018608924.1.
- 2-Acyl-sn-glycero-3-phosphoglycerol (n-C18:0) + ATP + Octadecanoate (n-C18:0) => AMP + Phosphatidylglycerol (dioctadecanoyl, n-C18:0) + Diphosphate in the cytosol. 2-acyl-glycerophospho-glycerol acyltransferase (n-C18:0), encoded by WP_018608596.1 or WP_018608597.1 or WP_018608924.1.
- H+ + Cis-octadec-11-enoyl-[acyl-carrier protein] (n-C18:1) + Phosphate => Acyl carrier protein + Octadecanoyl-phosphate (n-C18:1) in the cytosol. Acyl-(acyl carrier protein):phosphate acyltransferase (C18:1), encoded by WP_018610065.1 or (WP_018610065.1 and WP_018610069.1).
- Glycerol 3-phosphate + Octadecanoyl-phosphate (n-C18:1) => 1-octadec-11-enoyl-sn-glycerol 3-phosphate + H+ + Phosphate in the cytosol. Acyl-phosphate:glycerol-3-phosphate acyltransferase (C18:1), encoded by WP_018607879.1.
- 1-octadec-11-enoyl-sn-glycerol 3-phosphate + Cis-octadec-11-enoyl-[acyl-carrier protein] (n-C18:1) => Acyl carrier protein + 1,2-dioctadec-11-enoyl-sn-glycerol 3-phosphate in the cytosol. 1-octadec-7-enoyl-sn-glycerol 3-phosphate O-acyltransferase (n-C18:1) (EC 2.3.1.51), encoded by WP_018604760.1 or WP_018608467.1.
- CTP + H+ + 1,2-dioctadec-11-enoyl-sn-glycerol 3-phosphate => CDP-1,2-dioctadec-11-enoylglycerol + Diphosphate in the cytosol. CDP-diacylglycerol synthetase (n-C18:1) (EC 2.7.7.41), encoded by WP_018604731.1 or WP_018609743.1.
- CDP-1,2-dioctadec-11-enoylglycerol + Glycerol 3-phosphate => CMP + H+ + Phosphatidylglycerophosphate (dioctadec-11-enoyl, n-C18:1) in the cytosol. Phosphatidylglycerol synthase (n-C18:1) (EC 2.7.8.5), encoded by WP_018607816.1.
- H2O + Phosphatidylglycerophosphate (dioctadec-11-enoyl, n-C18:1) => Phosphatidylglycerol (dioctadec-11-enoyl, n-C18:1) + Phosphate in the cytosol. Phosphatidylglycerol phosphate phosphatase (n-C18:1) (EC 3.1.3.27), encoded by WP_033405944.1.
- CDP-1,2-dioctadec-11-enoylglycerol + L-Serine => CMP + H+ + Phosphatidylserine (dioctadec-11-enoyl, n-C18:1) in the cytosol. Phosphatidylserine syntase (n-C18:1) (EC 2.7.8.8), encoded by WP_018608314.1.
- H+ + Phosphatidylserine (dioctadec-11-enoyl, n-C18:1) => CO2 + Phosphatidylethanolamine (dioctadec-11-enoyl, n-C18:1) in the cytosol. Phosphatidylserine decarboxylase (n-C18:1) (EC 4.1.1.65), encoded by WP_026258783.1.
- H2O + 1,2-dioctadec-11-enoyl-sn-glycerol 3-phosphate => 1,2-Diacyl-sn-glycerol (dioctadec-11-enoyl, n-C18:1) + Phosphate in the cytosol. Phosphatidate phosphatase (n-C18:1), no gene assigned.
- 1,2-Diacyl-sn-glycerol (dioctadec-11-enoyl, n-C18:1) + ATP => ADP + H+ + 1,2-dioctadec-11-enoyl-sn-glycerol 3-phosphate in the cytosol. Diacylglycerol kinase (n-C18:1), encoded by WP_018604767.1 or WP_018609252.1.